AGORA2 Cedecea davisae DSM 4568: Ubiquinone and other terpenoid-quinone biosynthesis
Organism: Cedecea davisae DSM 4568
23 reactions and 19 genes.

- 2-Octaprenyl-3-methyl-6-methoxy-1,4-benzoquinone + NADPH + O2 -> H2O + NADP+ + 2-Octaprenyl-3-methyl-5-hydroxy-6-methoxy-1,4-benzoquinone in the cytosol. oxidoreductase (EC 1.14.13.-), encoded by 566551.4.954_16.peg.
- S-Adenosyl-L-methionine + 2-Octaprenyl-3-methyl-5-hydroxy-6-methoxy-1,4-benzoquinone <-> S-Adenosyl-L-homocysteine + Ubiquinone-8 in the cytosol. 3-demethylubiquinone-9 3-o-methyltransferase (EC 2.1.1.64), encoded by 566551.4.2848_11.peg or 566551.4.2848_11.peg.
- 2-Demethylmenaquinone 8 + S-Adenosyl-L-methionine <-> S-Adenosyl-L-homocysteine + H+ + Menaquinone 8 in the cytosol. S-adenosylmethione:2-demthylmenaquinone methyltransferase (menaquinone 8), encoded by 566551.4.4452.peg.
- 2-Demethylmenaquinol 8 + S-Adenosyl-L-methionine -> S-Adenosyl-L-homocysteine + H+ + Menaquinol 8 in the cytosol. S-adenosylmethione:2-demthylmenaquinole methyltransferase (menaquinone 8) (EC 2.1.1.163), encoded by 566551.4.peg.4452.
- chorismate -> 4-hydroxybenzoate + Pyruvate in the cytosol. Chorismate pyruvate lyase (EC 4.1.3.40), encoded by 566551.4.53_1.peg.
- 4-hydroxybenzoate + all-trans-Octaprenyl diphosphate -> 3-Octaprenyl-4-hydroxybenzoate + Diphosphate in the cytosol. Hydroxybenzoate octaprenyltransferase (EC 2.5.1.39), encoded by 566551.4.54_4.peg.
- 3-Octaprenyl-4-hydroxybenzoate + H+ -> 2-Octaprenylphenol + CO2 in the cytosol. Octaprenyl-hydroxybenzoate decarboxylase (EC 4.1.1.-), encoded by g.32230.CDS.4278 or g.32230.CDS.2141.
- 2-Octaprenylphenol + 2 ATP + 3 H2O + NAD+ -> 2-Octaprenyl-6-hydroxyphenol + 2 ADP + 3 H+ + NADH + 2 phosphate in the cytosol. 2-Octaprenylphenol hydroxylase (anaerobic), no gene assigned.
- 2-Octaprenyl-6-hydroxyphenol + S-Adenosyl-L-methionine -> 2-Octaprenyl-6-methoxyphenol + S-Adenosyl-L-homocysteine + H+ in the cytosol. 2-octaprenyl-6-hydroxyphenol methylase (EC 2.1.1.222, 2.1.1.64), encoded by 566551.4.2848_11.peg or 566551.4.2848_11.peg.
- 2-Octaprenyl-6-methoxyphenol + O2 -> 2-Octaprenyl-6-methoxy-1,4-benzoquinone + H2O in the cytosol. 2-octaprenyl-6-methoxyphenol hydroxylase (EC 1.14.13.-), encoded by 566551.4.3559.peg.
- 2-Octaprenyl-6-methoxyphenol + 2 ATP + 3 H2O + NAD+ -> 2-Octaprenyl-6-methoxy-1,4-benzoquinol + 2 ADP + 3 H+ + NADH + 2 phosphate in the cytosol. 2-octaprenyl-6-methoxyphenol hydroxylase (anaerobic) (EC 1.14.13.-), no gene assigned.
- 2-Octaprenyl-6-methoxy-1,4-benzoquinol + S-Adenosyl-L-methionine -> 2-Octaprenyl-3-methyl-6-methoxy- 1,4-benzoquinol + S-Adenosyl-L-homocysteine + H+ in the cytosol. 2-Octaprenyl-6-methoxy-benzoquinol methylase (EC 2.1.1.201), encoded by 566551.4.peg.4452.
- 2-Octaprenyl-3-methyl-6-methoxy- 1,4-benzoquinol + 2 ATP + 3 H2O + NAD+ -> 2-Octaprenyl-3-methyl-5-hydroxy-6-methoxy-1,4-benzoquinol + 2 ADP + 3 H+ + NADH + 2 phosphate in the cytosol. 2-Octaprenyl-3-methyl-6-methoxy-1,4-benzoquinol hydroxylase (anaerobic) (EC 1.14.13.-), no gene assigned.
- 2-Octaprenyl-3-methyl-5-hydroxy-6-methoxy-1,4-benzoquinol + S-Adenosyl-L-methionine -> S-Adenosyl-L-homocysteine + H+ + Ubiquinol-8 in the cytosol. 3-Dimethylubiquinonol 3-methyltransferase (EC 2.1.1.64), encoded by 566551.4.peg.2848.
- chorismate <-> Isochorismate in the cytosol. isochorismate synthase (EC 5.4.99.6), encoded by 566551.4.2866.peg.
- 2-Oxoglutarate + H+ + Isochorismate -> 2-Succinyl-5-enolpyruvyl-6-hydroxy-3-cyclohexene-1-carboxylate + CO2 in the cytosol. 2-succinyl-5-enolpyruvyl-6-hydroxy-3-cyclohexene-1-carboxylic-acid synthase (EC 2.2.1.9), encoded by 566551.4.2865.peg.
- 2-Succinyl-5-enolpyruvyl-6-hydroxy-3-cyclohexene-1-carboxylate -> 2-Succinyl-6-hydroxy-2,4-cyclohexadiene-1-carboxylate + Pyruvate in the cytosol. 2-succinyl-6-hydroxy-2,4-cyclohexadiene-1-carboxylate synthase (EC 4.2.99.20), encoded by 566551.4.2864.peg.
- 2-Succinyl-6-hydroxy-2,4-cyclohexadiene-1-carboxylate -> H2O + o-Succinylbenzoate in the cytosol. O-succinylbenzoate-CoA synthase (EC 4.2.1.-), encoded by 566551.4.2862.peg.
- ATP + CoA + o-Succinylbenzoate -> AMP + Diphosphate + O-Succinylbenzoyl-CoA in the cytosol. o-succinylbenzoate-CoA ligase (EC 6.2.1.26), encoded by 566551.4.2861.peg.
- H+ + O-Succinylbenzoyl-CoA -> 1,4-Dihydroxy-2-naphthoyl-CoA + H2O in the cytosol. 1,4-dihydroxy-2-naphthoyl-CoA synthase, encoded by 566551.4.peg.2863.
- 1,4-Dihydroxy-2-naphthoyl-CoA + H2O -> CoA + 1,4-Dihydroxy-2-naphthoate + H+ in the cytosol. 1,4-dihydroxy-2-naphthoyl-CoA hydrolase, encoded by 566551.4.1625.peg.
- 1,4-Dihydroxy-2-naphthoate + all-trans-Octaprenyl diphosphate -> 2-Demethylmenaquinone 8 + CO2 + H+ + Diphosphate in the cytosol. 1,4-dihydroxy-2-naphthoate octaprenyltransferase, encoded by 566551.4.4367.peg.
- O-Succinylbenzoyl-CoA -> CoA + 1,4-Dihydroxy-2-naphthoate in the cytosol. naphthoate synthase (EC 4.1.3.36), encoded by 566551.4.2863.peg.